Phenylalanine metabolism in Terrisporobacter othiniensis
Subsystem of 1577792.3 (emmamglass/ProbioticsAndWomensHealth), a genome-scale metabolic model of Terrisporobacter othiniensis. It holds 8 reactions and 28 genes.
The model file names no subsystems; reactions are grouped by the subsystem or pathway that their identifiers have in BiGG, VMH, KEGG or MetaCyc, so a group may be only a fragment of its pathway.
Gene identifiers with a prefix, such as bage:BADSM9389_38660, appear to be sequence matches in KEGG and can belong to other species.

reaction | equation | compartment | EC | gene rule | PMID
N-Benzoylglycine amidohydrolase | Hippurate + H2O <=> Glycine + Benzoate | cytosol | 3.5.1.32 | bage:BADSM9389_38660 or chae:CH06BL_44320 or efe:EFER_3799 or sht:KO02_09355 or bapi:BBC0122_000750 or nen:NCHU2750_35540 or lap:ACP90_08685 or avi:Avi_4372 or rhx:AMK02_PB00005 or bcew:DM40_2282 | -
Caffeoyl-CoA O-methyltransferase | Caffeoyl-CoA + S-Adenosyl-L-methionine <=> Feruloyl-CoA + S-Adenosyl-homocysteine + H+ | cytosol | 2.1.1.104 | bce:BC4378 | -
Phenylpropanoate:NAD+ delta2-oxidoreductase | (E)-Cinnamate + NADH + H+ <=> Phenylpropanoate + NAD | cytosol | 1.3.1.31 | twi:Thewi_0323 or cdrk:B9W14_03570 or nth:Nther_1022 | -
Phenylalanine Transaminase | L-Glutamate + Phenylpyruvate <=> 2-Oxoglutarate + L-Phenylalanine | cytosol | 2.6.1.1, 2.6.1.5, 2.6.1.57 | cdc:CD196_2223 or mdv:C5Q96_00430 or phx:KGNDJEFE_01469 or cdf:CD630_15490 or psor:RSJ16_10950 or roc:HF520_13955 or eac:EAL2_c19240 | -
L-Phenylalanine:Oxygen Oxidoreductase (Decarboxylating) | L-Phenylalanine + O2 => 2-Phenylacetamide + H2O + CO2 | cytosol | 1.11.1.21, 1.11.1.7, 1.13.12.9 | cbk:CLL_A1367 | -
2-phenylacetamide amidohydrolase | H2O + H+ + 2-Phenylacetamide <=> NH3 + PACT | cytosol | 3.5.1.4 | lagg:B0E33_10030 or vei:Veis_0353 | -
Phenylacetate-Coa Ligase | PACT + ATP + CoA => Phenylacetyl-CoA + PPi + AMP + 2 H+ | cytosol | 6.2.1.30 | dba:Dbac_1405 or ome:OLMES_2102 or dalk:DSCA_28400 | -
Acetaldehyde Dehydrogenase (Acetylating) | NAD + CoA + Acetaldehyde <=> NADH + Acetyl-CoA + H+ | cytosol | 1.2.1.10 | psor:RSJ16_16125 | -

Genes: bage:BADSM9389_38660, chae:CH06BL_44320, efe:EFER_3799, sht:KO02_09355, bapi:BBC0122_000750, nen:NCHU2750_35540, lap:ACP90_08685, avi:Avi_4372, rhx:AMK02_PB00005, bcew:DM40_2282, bce:BC4378, cbk:CLL_A1367, dba:Dbac_1405, ome:OLMES_2102, dalk:DSCA_28400, twi:Thewi_0323, cdrk:B9W14_03570, nth:Nther_1022, cdc:CD196_2223, mdv:C5Q96_00430, phx:KGNDJEFE_01469, cdf:CD630_15490, psor:RSJ16_10950, roc:HF520_13955, eac:EAL2_c19240, lagg:B0E33_10030, vei:Veis_0353, psor:RSJ16_16125